Organism: Triticum turgidum
Source: MapMan bin assignment (PLAZA 5.0)

Genes assigned to this bin (2):
- TRITD4Av1G017380
- TRITD4Bv1G153210

MapMan bin: DNA damage response > nucleotide excision repair (NER) > DNA repair endonuclease (XPG)
Identifier: 14.6.5
Parent bin: DNA damage response > nucleotide excision repair (NER)
